EMBL GEMs Methylococcus capsulatus str Bath: Transport, Outer Membrane Porin
Organism: Methylococcus capsulatus str Bath
80 reactions and 3 genes.
The model file names no subsystems; reactions are grouped by the subsystem or pathway that their identifiers have in BiGG, VMH, KEGG or MetaCyc, so a group may be only a fragment of its pathway.

1. D Glycerate 2 phosphate transport via diffusion extracellular to periplasm (2PGtex)
   D-Glycerate 2-phosphate [extracellular space] <=> D-Glycerate 2-phosphate [periplasm]
   Genes: WP_017364198.1

2. LalaDgluMdap (tripeptide) transport via diffusion (extracellular to periplasm) (3PEPTtex)
   L-alanine-D-glutamate-meso-2,6-diaminoheptanedioate [extracellular space] <=> L-alanine-D-glutamate-meso-2,6-diaminoheptanedioate [periplasm]

3. 3 Phospho D glycerate transport via diffusion extracellular to periplasm (3PGtex)
   3-Phospho-D-glycerate [extracellular space] <=> 3-Phospho-D-glycerate [periplasm]
   Genes: WP_017364198.1

4. Cisaconitat transport via diffusion extracellular to periplasm (ACONCtex)
   Cis-Aconitate [extracellular space] <=> Cis-Aconitate [periplasm]
   Genes: WP_017364198.1

5. Acetate transport via diffusion (extracellular to periplasm) (ACtex)
   Acetate [extracellular space] <=> Acetate [periplasm]
   Genes: WP_010961072.1 or WP_010962287.1

6. D-alanyl-D-alanine (DalaDala) transport via diffusion (extracellular to periplasm) (ALAALAtex)
   D-Alanyl-D-alanine [extracellular space] <=> D-Alanyl-D-alanine [periplasm]

7. AMP transport via diffusion (extracellular to periplasm) (AMPtex)
   AMP [extracellular space] <=> AMP [periplasm]

8. L-arginine transport via diffusion (extracellular to periplasm) (ARGtex)
   L-Arginine [extracellular space] <=> L-Arginine [periplasm]

9. Arsenite transport via diffusion (extracellular to periplasm) (ASO3tex)
   Arsenite [extracellular space] <=> Arsenite [periplasm]

10. L-aspartate transport via diffusion (extracellular to periplasm) (ASPtex)
   L-Aspartate [extracellular space] <=> L-Aspartate [periplasm]

11. Butyrate transport via diffusion (extracellular to periplasm) (BUTtex)
   Butyrate (n-C4:0) [extracellular space] <=> Butyrate (n-C4:0) [periplasm]
   Genes: WP_010961072.1 or WP_010962287.1

12. Calcium (Ca+2) transport via diffusion (extracellular to periplasm) (CA2tex), EC 3.6.3.8
   Calcium [extracellular space] <=> Calcium [periplasm]
   Genes: WP_010961072.1 or WP_010962287.1

13. Cadmium (Cd+2) transport via diffusion (extracellular to periplasm) (CD2tex)
   Cadmium [extracellular space] <=> Cadmium [periplasm]
   Genes: WP_010961072.1 or WP_010962287.1

14. Cellobiose transport transport via diffusion extracellular to periplasm (CLBtex)
   Cellobiose [extracellular space] <=> Cellobiose [periplasm]
   Genes: WP_017364198.1

15. Cellobiose transport via permease (CLBtpp)
   Cellobiose [periplasm] => Cellobiose [cytosol]

16. Chloride (Cl-1) transport via diffusion (extracellular to periplasm) (CLtex)
   Chloride [extracellular space] <=> Chloride [periplasm]
   Genes: WP_010961072.1 or WP_010962287.1

17. CMP transport via diffusion (extracellular to periplasm) (CMPtex)
   CMP [extracellular space] <=> CMP [periplasm]

18. CO2 transport via diffusion (extracellular to periplasm) (CO2tex)
   CO2 [extracellular space] <=> CO2 [periplasm]
   Genes: WP_010961072.1 or WP_010962287.1

19. Cobalt (Co+2) transport via diffusion (extracellular to periplasm) (COBALT2tex)
   Co2+ [extracellular space] <=> Co2+ [periplasm]
   Genes: WP_010961072.1 or WP_010962287.1

20. Copper (Cu+2) transport via diffusion (extracellular to periplasm) (CU2tex)
   Cu2+ [extracellular space] <=> Cu2+ [periplasm]
   Genes: WP_010961072.1 or WP_010962287.1

21. Copper (Cu+1) transport via diffusion (extracellular to periplasm) (CUtex)
   Cu+ [extracellular space] <=> Cu+ [periplasm]
   Genes: WP_010961072.1 or WP_010962287.1

22. L-cysteine transport via diffusion (extracellular to periplasm) (CYStex)
   L-Cysteine [extracellular space] <=> L-Cysteine [periplasm]

23. Cytidine transport via diffusion (extracellular to periplasm) (CYTDtex)
   Cytidine [extracellular space] <=> Cytidine [periplasm]

24. DAMP transport via diffusion (extracellular to periplasm) (DAMPtex)
   DAMP [extracellular space] <=> DAMP [periplasm]

25. D-arabinose transport via diffusion (extracellular to periplasm) (DARBtex)
   D Arabinose [extracellular space] <=> D Arabinose [periplasm]
   Genes: WP_017364198.1

26. DCMP transport via diffusion (extracellular to periplasm) (DCMPtex)
   DCMP [extracellular space] <=> DCMP [periplasm]

27. DGMP transport via diffusion (extracellular to periplasm) (DGMPtex)
   DGMP [extracellular space] <=> DGMP [periplasm]

28. Deoxyguanosine transport via diffusion (extracellular to periplasm) (DGSNtex)
   Deoxyguanosine [extracellular space] <=> Deoxyguanosine [periplasm]

29. Deoxyribose transport via diffusion extracellular to periplasm (DRIBtex)
   Deoxyribose [extracellular space] <=> Deoxyribose [periplasm]
   Genes: WP_017364198.1

30. DTMP transport via diffusion (extracellular to periplasm) (DTMPtex)
   DTMP [extracellular space] <=> DTMP [periplasm]

31. Ethanol transport via diffusion (extracellular to periplasm) (ETOHtex)
   Ethanol [extracellular space] <=> Ethanol [periplasm]
   Genes: WP_010961072.1 or WP_010962287.1

32. Iron (II) transport via diffusion (extracellular to periplasm) (FE2tex)
   Fe2+ [extracellular space] <=> Fe2+ [periplasm]
   Genes: WP_010961072.1 or WP_010962287.1

33. Iron (III) transport via diffusion (extracellular to periplasm) (FE3tex)
   Fe3+ [extracellular space] <=> Fe3+ [periplasm]
   Genes: WP_010961072.1 or WP_010962287.1

34. Formamide transport via diffusion extracellular to periplasm (FOAMtex)
   Formamide [extracellular space] <=> Formamide [periplasm]
   Genes: WP_017364198.1

35. Formate transport via diffusion (extracellular to periplasm) (FORtex)
   Formate [extracellular space] <=> Formate [periplasm]
   Genes: WP_010961072.1 or WP_010962287.1

36. D-fructose transport via diffusion (extracellular to periplasm) (FRUtex)
   D-Fructose [extracellular space] <=> D-Fructose [periplasm]

37. Fumarate transport via diffusion (extracellular to periplasm) (FUMtex)
   Fumarate [extracellular space] <=> Fumarate [periplasm]

38. Glycerophoglycerol transport via diffusion (extracellular to periplasm) (G3PGtex)
   Glycerophosphoglycerol [extracellular space] <=> Glycerophosphoglycerol [periplasm]

39. D-glucuronat transport via diffusion (extracellular to periplasm) (GLCURtex)
   D-Glucuronate [extracellular space] <=> D-Glucuronate [periplasm]
   Genes: WP_010961072.1 or WP_010962287.1

40. Glycerol-3-phosphate transport via diffusion (extracellular to periplasm) (GLYC3Ptex)
   Glycerol 3-phosphate [extracellular space] <=> Glycerol 3-phosphate [periplasm]

41. Glycerol transport via diffusion (extracellular to periplasm) (GLYCtex)
   Glycerol [extracellular space] <=> Glycerol [periplasm]
   Genes: WP_010961072.1 or WP_010962287.1

42. GMP transport via diffusion (extracellular to periplasm) (GMPtex)
   GMP [extracellular space] <=> GMP [periplasm]

43. H2O transport via diffusion (extracellular to periplasm) (H2Otex)
   H2O [extracellular space] <=> H2O [periplasm]
   Genes: WP_010961072.1 or WP_010962287.1 (can also be spontaneous)

44. Hydrogen transport via diffusion (extracellular to periplasm) (H2tex)
   H2 [extracellular space] <=> H2 [periplasm]
   Genes: WP_010961072.1 or WP_010962287.1

45. Mercury (Hg+2) transport via diffusion (extracellular to periplasm) (HG2tex)
   Hg2+ [extracellular space] <=> Hg2+ [periplasm]

46. Proton transport via diffusion (extracellular to periplasm) (Htex)
   H+ [extracellular space] <=> H+ [periplasm]
   Genes: WP_010961072.1 or WP_010962287.1

47. Hypoxanthine transport via diffusion (extracellular to periplasm) (HYXNtex)
   Hypoxanthine [extracellular space] <=> Hypoxanthine [periplasm]
   Genes: WP_010961072.1 or WP_010962287.1

48. Citrate transport via diffusion extracellular to periplasm (ICITtex)
   Isocitrate [extracellular space] <=> Isocitrate [periplasm]
   Genes: WP_017364198.1

49. L-isoleucine transport via diffusion (extracellular to periplasm) (ILEtex)
   L-Isoleucine [extracellular space] <=> L-Isoleucine [periplasm]
   Genes: WP_010961072.1 or WP_010962287.1

50. IMP transport via diffusion (extracellular to periplasm) (IMPtex)
   IMP [extracellular space] <=> IMP [periplasm]

51. Potassium transport via diffusion (extracellular to periplasm) (Ktex)
   Potassium [extracellular space] <=> Potassium [periplasm]
   Genes: WP_010961072.1 or WP_010962287.1

52. L-leucine transport via diffusion (extracellular to periplasm) (LEUtex)
   L-Leucine [extracellular space] <=> L-Leucine [periplasm]
   Genes: WP_010961072.1 or WP_010962287.1

53. Melibiose transport via diffusion (extracellular to periplasm) (MELIBtex)
   Melibiose [extracellular space] <=> Melibiose [periplasm]

54. Methanol transport via diffusion (extracellular to periplasm) (MEOHtex)
   Methanol [extracellular space] <=> Methanol [periplasm]
   Genes: WP_010961072.1 or WP_010962287.1

55. Magnesium (Mg+2) transport via diffusion (extracellular to periplasm) (MG2tex)
   Magnesium [extracellular space] <=> Magnesium [periplasm]
   Genes: WP_010961072.1 or WP_010962287.1

56. Manganese (Mn+2) transport via diffusion (extracellular to periplasm) (MNtex)
   Mn2+ [extracellular space] <=> Mn2+ [periplasm]
   Genes: WP_010961072.1 or WP_010962287.1

57. Molybdate transport via diffusion (extracellular to periplasm) (MOBDtex)
   Molybdate [extracellular space] <=> Molybdate [periplasm]
   Genes: WP_010961072.1 or WP_010962287.1

58. Sodium transport via diffusion (extracellular to periplasm) (NAtex)
   Sodium [extracellular space] <=> Sodium [periplasm]
   Genes: WP_010961072.1 or WP_010962287.1

59. Ammonia transport via diffusion (extracellular to periplasm) (NH4tex)
   Ammonium [extracellular space] <=> Ammonium [periplasm]
   Genes: WP_010961072.1 or WP_010962287.1 (can also be spontaneous)

60. Nickel transport via diffusion (extracellular to periplasm) (NI2tex)
   Nickel [extracellular space] <=> Nickel [periplasm]
   Genes: WP_010961072.1 or WP_010962287.1

61. Nitrite transport via diffusion (extracellular to periplasm) (NO2tex)
   Nitrite [extracellular space] <=> Nitrite [periplasm]
   Genes: WP_010961072.1 or WP_010962287.1

62. Nitrate transport via diffusion (extracellular to periplasm) (NO3tex)
   Nitrate [extracellular space] <=> Nitrate [periplasm]
   Genes: WP_010961072.1 or WP_010962287.1

63. Oxaloacetate transport via diffusion extracellular to periplasm (OAAtex), EC 5.3.2.2
   Oxaloacetate [extracellular space] <=> Oxaloacetate [periplasm]
   Genes: WP_017364198.1

64. Orotate transport via diffusion (extracellular to periplasm) (OROTtex)
   Orotate [extracellular space] <=> Orotate [periplasm]

65. Phosphate transport via diffusion (extracellular to periplasm) (PItex)
   Phosphate [extracellular space] <=> Phosphate [periplasm]
   Genes: WP_010961072.1 or WP_010962287.1

66. Propionate transport via diffusion (PPAtex)
   Propionate (n-C3:0) [extracellular space] <=> Propionate (n-C3:0) [periplasm]
   Genes: WP_010961072.1 or WP_010962287.1

67. L-Prolinylglycine transport via diffusion (extracellular to periplasm) (PROGLYtex)
   L-Prolinylglycine [extracellular space] <=> L-Prolinylglycine [periplasm]

68. Pyruvate transport via diffusion (extracellular to periplasm) (PYRtex)
   Pyruvate [extracellular space] <=> Pyruvate [periplasm]
   Genes: WP_010961072.1 or WP_010962287.1

69. Raffinose transport transport via diffusion extracellular to periplasm (RAFFtex)
   Raffinose [extracellular space] <=> Raffinose [periplasm]
   Genes: WP_017364198.1

70. Sulfite transport via diffusion (extracellular to periplasm) (SO3tex)
   Sulfite [extracellular space] <=> Sulfite [periplasm]
   Genes: WP_010961072.1 or WP_010962287.1

71. Sulfate transport via diffusion (extracellular to periplasm) (SO4tex)
   Sulfate [extracellular space] <=> Sulfate [periplasm]
   Genes: WP_010961072.1 or WP_010962287.1

72. Succinate transport via diffusion (extracellular to periplasm) (SUCCtex)
   Succinate [extracellular space] <=> Succinate [periplasm]

73. Tetrathionate transport via diffusion extracellular to periplasm (TETtex)
   Tetrathionate [extracellular space] <=> Tetrathionate [periplasm]
   Genes: WP_017364198.1

74. Thymidine transport via diffusion (extracellular to periplasm) (THMDtex)
   Thymidine [extracellular space] <=> Thymidine [periplasm]

75. Thiosulfate transport via diffusion (extracellular to periplasm) (TSULtex)
   Thiosulfate [extracellular space] <=> Thiosulfate [periplasm]
   Genes: WP_010961072.1 or WP_010962287.1

76. UMP transport via diffusion (extracellular to periplasm) (UMPtex)
   UMP [extracellular space] <=> UMP [periplasm]

77. L-valine transport via diffusion (extracellular to periplasm) (VALtex)
   L-Valine [extracellular space] <=> L-Valine [periplasm]
   Genes: WP_010961072.1 or WP_010962287.1

78. XMP transport via diffusion (extracellular to periplasm) (XMPtex)
   Xanthosine 5'-phosphate [extracellular space] <=> Xanthosine 5'-phosphate [periplasm]

79. Xanthosine transport via diffusion (extracellular to periplasm) (XTSNtex)
   Xanthosine [extracellular space] <=> Xanthosine [periplasm]

80. Zinc (Zn+2) transport via diffusion (extracellular to periplasm) (Zn2tex)
   Zinc [extracellular space] <=> Zinc [periplasm]
   Genes: WP_010961072.1 or WP_010962287.1